Organism: Physcomitrium patens
Source: MapMan bin assignment (MapMan store resource 542)

Genes assigned to this bin (6):
pp3c15_15840v3.1, pp3c15_19690v3.1, pp3c19_9720v3.1, pp3c22_21270v3.1, pp3c7_11130v3.1, pp3c9_19600v3.1

MapMan bin: Phytohormone action > auxin > transport > auxin efflux transporter (PILS)
Identifier: 11.2.4.2
Parent bin: Phytohormone action > auxin > transport
